Menaquinone biosynthesis in Reinekea forsetii

Class: Quinol/quinone metabolism. Proteins placed by automatic annotation (unreviewed entries).

Sub-pathway: menaquinol from 1,4-dihydroxy-2-naphthoate
Step 1 of 2: 1,4-dihydroxy-2-naphthoate polyprenyltransferase (EC 2.5.1.74). Genes: menA (REIFOR_02342, A0A2K8KRZ0)
  an all-trans-polyprenyl diphosphate + 1,4-dihydroxy-2-naphthoate + H(+) = a 2-demethylmenaquinol + CO2 + diphosphate [RHEA:26478]
Step 2 of 2: demethylmenaquinone methyltransferase (EC 2.1.1.163); 2-methoxy-6-polyprenyl-1,4-benzoquinol methylase (EC 2.1.1.201). Genes: ubiE (REIFOR_00083, A0A2K8KMW0)
  a 2-demethylmenaquinol + S-adenosyl-L-methionine = a menaquinol + S-adenosyl-L-homocysteine + H(+) [RHEA:42640]
  a 2-methoxy-6-(all-trans-polyprenyl)benzene-1,4-diol + S-adenosyl-L-methionine = a 5-methoxy-2-methyl-3-(all-trans-polyprenyl)benzene-1,4-diol + S-adenosyl-L-homocysteine + H(+) [RHEA:28286]

Not placed at a step:
Member: isochorismate synthase (EC 5.4.4.2). Genes: menF (REIFOR_00523, A0A2K8KL90)
  chorismate = isochorismate [RHEA:18985]
Member: 2-succinyl-5-enolpyruvyl-6-hydroxy-3-cyclohexene-1-carboxylic-acid synthase (EC 2.2.1.9). Genes: menD (REIFOR_00522, A0A2K8KLU0)
  isochorismate + 2-oxoglutarate + H(+) = 5-enolpyruvoyl-6-hydroxy-2-succinyl-cyclohex-3-ene-1-carboxylate + CO2 [RHEA:25593]
Member: 1,4-dihydroxy-2-naphthoyl-CoA synthase (EC 4.1.3.36). Genes: menB (REIFOR_00520, A0A2K8KL91)
  2-succinylbenzoyl-CoA + H(+) = 1,4-dihydroxy-2-naphthoyl-CoA + H2O [RHEA:26562]
